MapMan bin: Vesicle trafficking > post-Golgi trafficking > vesicle tethering > RAB-GTPase membrane association > RAB-GTPase GDP-dissociation inhibitor (RAB-GDI)
Species: Physcomitrium patens
Database: MapMan bin assignment (PLAZA 5.0)
Identifier: 22.3.4.4.2
Parent bin: Vesicle trafficking > post-Golgi trafficking > vesicle tethering > RAB-GTPase membrane association

Genes assigned to this bin (4):
- LOC112272715 (guanosine nucleotide diphosphate dissociation inhibitor 1)
- LOC112274516 (guanosine nucleotide diphosphate dissociation inhibitor 1)
- LOC112274546 (guanosine nucleotide diphosphate dissociation inhibitor 1)
- LOC112274659 (guanosine nucleotide diphosphate dissociation inhibitor 1)
